Organism: Streptococcus peroris ATCC 700780. Proteins placed by automatic annotation (unreviewed entries).

Sub-pathway: GMP from guanine
Step 1 of 1: hypoxanthine phosphoribosyltransferase (EC 2.4.2.8). Genes: hpt (HMPREF9180_1264, E8KCQ9)
  IMP + diphosphate = hypoxanthine + 5-phospho-alpha-D-ribose 1-diphosphate [RHEA:17973]
  GMP + diphosphate = guanine + 5-phospho-alpha-D-ribose 1-diphosphate [RHEA:25424]

Pathway: GMP biosynthesis via salvage pathway (purine metabolism) in Streptococcus peroris ATCC 700780.
